Organism: Rattus norvegicus (translated from human by orthology)

Regulation collected from pathway and interaction resources:
Signalling regulators without a cited paper, each activates [this gene product]: A0A8I6A2T9 [Wang]
A0A0G2JSI8 regulates transcription of [this gene product] [HTRIdb; PMID 20610535]
Gata2 (Endothelial transcription factor GATA-2) induces transcription of [this gene product] [DoRothEA-A, HOCOMOCO, ORegAnno, DoRothEA confidence A; PMID 22951020]

Target: Arrdc4
Identifier: A0A0G2K4V0